1-deoxy-D-xylulose 5-phosphate biosynthesis in Spiroplasma monobiae MQ-1

Class: Metabolic intermediate biosynthesis. Proteins placed by automatic annotation (unreviewed entries).

Other members. Genes: dxs (SMONO_v1c04290, A0A2K9LUF1)
